A KEGG organism pathway
Organism: Natronosporangium hydrolyticum (Prokaryotes > Bacteria > Actinomycetota > Natronosporangium)
Genes are placed on KEGG's reference pathway by orthology. The organism may not use every step.

Reactions
* Dolichyl phosphate D-mannose + [Protein]-L-serine => (Man)1 (Ser/Thr)1. Dolichyl phosphate D-mannose + [Protein]-L-serine <=> Dolichyl phosphate + G13027 (R07620, EC 2.4.1.109). Catalysed by dolichyl-phosphate-mannose-protein mannosyltransferase: JQS43_03470.

Compounds on the reference map, across all species
CTP; CDP-ribitol; D-Ribitol 5-phosphate; [Protein]-L-serine; Dolichyl phosphate D-mannose; (GlcNAc)1 (Man)1 (Ser/Thr)1; (Man)1 (Ser/Thr)1; (GlcNAc)2 (Man)1 (Ser/Thr)1; (Gal)1 (GlcA)1 (GlcNAc)1 (Man)1 (Ser/Thr)1; (Gal)2 (GlcA)1 (GlcNAc)2 (Man)1 (Ser/Thr)1; O-Mannose core M1; (Gal)1 (GlcNAc)1 (Man)1 (Neu5Ac)1 (Ser/Thr)1; O-Mannose core M2; (GlcNAc)1 (Man)1 (Ser/Thr)1; (Gal)1 (GlcA)1 (GlcNAc)1 (Man)1 (S)1 (Ser/Thr)1; (Gal)2 (GlcA)1 (GlcNAc)2 (Man)1 (S)1 (Ser/Thr)1; (Gal)2 (GlcNAc)2 (Man)1 (Neu5Ac)2 (Ser/Thr)1; O-mannose core M3; Phospho-core M3; (GalNAc)1 (GlcNAc)1 (Man)1 (Rib-ol)1 (P)2 (Ser/Thr)1; (GalNAc)1 (GlcNAc)1 (Man)1 (Rib-ol)2 (P)3 (Ser/Thr)1; (GalNAc)1 (GlcNAc)1 (Man)1 (Rib-ol)2 (Xyl)1 (P)3 (Ser/Thr)1; (GalNAc)1 (GlcA)1 (GlcNAc)1 (Man)1 (Rib-ol)2 (Xyl)1 (P)3 (Ser/Thr)1; (GalNAc)1 (GlcA)1 (GlcNAc)1 (Man)1 (Rib-ol)2 (Xyl)2 (P)3 (Ser/Thr)1; (GalNAc)1 (GlcA)2 (GlcNAc)1 (Man)1 (Rib-ol)2 (Xyl)2 (P)3 (Ser/Thr)1; (GalNAc)1 (GlcA)2 (GlcNAc)1 (Man)1 (Rib-ol)2 (Xyl)2 (*)1 (P)3 (Ser/Thr)1; (Gal)1 (GlcNAc)1 (LFuc)1 (Man)1 (Ser/Thr)1

This pathway is Mannose type O-glycan biosynthesis - Natronosporangium hydrolyticum.
KEGG pathway nhy00515
Class: Metabolism > Glycan biosynthesis and metabolism

Biosynthesis of mammalian O-mannosyl glycans is initiated by the transfer of mannose from mannose-P-Dol to serine or threonine residue, followed by extensions with N-acetylglucosamine (GlcNAc) and galactose (Gal) to generate core M1, M2 and M3 glycans. Core M1 and M2 glycans can then be further attached by fucose residues, sialic acid terminals and sulfatded glucuroinc acid terminals. Core M3 glycan is involved in the synthesis of alpha-dystroglycan, a heavily glycosylated protein found in muscle and brain tissues. Core M3 glycan contains a tandem repeat of ribitol 5-phosphate (Rbo5P) and -alpha3-GlcA-beta3-Xyl- repeating structures. Defects of genes encoding core glycans and modified core M3 glycans are associated with various congenital diseases, such as muscular dystrophies caused by reduced O-mannosylation of alpha-dystroglycan in skeletal muscles.
